Polypeptide chain elongation in Parapedobacter koreensis

Class: Protein biosynthesis. Proteins placed by automatic annotation (unreviewed entries).

Other members. Genes: efp (SAMN05421740_10685, A0A1H7QUB9)
